Protein biosynthesis > aminoacyl-tRNA synthetase activities > phenylalanine-tRNA ligase heterodimer > subunit alpha
Solanum tuberosum, MapMan bin assignment (PLAZA 5.0)

Identifier: 17.2.16.1
Parent bin: Protein biosynthesis > aminoacyl-tRNA synthetase activities > phenylalanine-tRNA ligase heterodimer

Genes assigned to this bin (2):
- LOC102592959 (phenylalanine--tRNA ligase alpha subunit, cytoplasmic-like)
- LOC102598587 (phenylalanine--tRNA ligase alpha subunit, cytoplasmic-like)
